# Nucleotide excision repair - Ectopseudomonas oleovorans
KEGG pathway ppse03420
Organism: Ectopseudomonas oleovorans (Prokaryotes > Bacteria > other Gammaproteobacteria > Ectopseudomonas)
Projected from a reference pathway through KEGG orthologs, so not all of it need apply to this organism.
Class: Genetic Information Processing > Replication and repair

Nucleotide excision repair (NER) is a mechanism to recognize and repair bulky DNA damage caused by compounds, environmental carcinogens, and exposure to UV-light. In humans hereditary defects in the NER pathway are linked to at least three diseases: xeroderma pigmentosum (XP), Cockayne syndrome (CS), and trichothiodystrophy (TTD). The repair of damaged DNA involves at least 30 polypeptides within two different sub-pathways of NER known as transcription-coupled repair (TCR-NER) and global genome repair (GGR-NER). TCR refers to the expedited repair of lesions located in the actively transcribed strand of genes by RNA polymerase II (RNAP II). In GGR-NER the first step of damage recognition involves XPC-hHR23B complex together with XPE complex (in prokaryotes, uvrAB complex). The following steps of GGR-NER and TCR-NER are similar.

Genes
mfd (BN5_1392): Transcription-repair-coupling factor [K03723; EC 5.6.2.4]
uvrA (BN5_3667): excinuclease ABC subunit A [K03701]
uvrB (BN5_1709): UvrABC system protein B [K03702]
uvrC (BN5_1887): DNA repair system [K03703]
uvrD3 (BN5_4330): DNA helicase II [K03657; EC 5.6.2.4]
polA (BN5_0104): DNA polymerase I [K02335; EC 2.7.7.7]
ligB (BN5_0337): NAD-dependent DNA ligase [K01972; EC 6.5.1.2]
ligA (BN5_2563): DNA ligase [K01972; EC 6.5.1.2]
BN5_3936: ATP-dependent RNA helicase chl1 [K10844; EC 5.6.2.3]
